MapMan bin: Phytohormone action > gibberellin > modification and degradation > gibberellin modification enzyme (ELA)
Species: Tripterygium wilfordii
Database: MapMan bin assignment (PLAZA 5.0)
Identifier: 11.6.3.1
Parent bin: Phytohormone action > gibberellin > modification and degradation

Genes assigned to this bin (2):
- TWI34G1244
- TWI59G0947
